Riboflavin metabolism - Paenibacillus urinalis
KEGG pathway pui00740
Organism: Paenibacillus urinalis (Prokaryotes > Bacteria > Bacilli > Paenibacillus)
Genes are placed on KEGG's reference pathway by orthology. The organism may not use every step.
Class: Metabolism > Metabolism of cofactors and vitamins

Riboflavin biosynthesis, plants and bacteria, GTP => riboflavin/FMN/FAD (module M00125, complete in this genome):
Step 1: GTP => 2,5-Diamino-6-(5-phospho-D-ribosylamino)pyrimidin-4(3H)-one. GTP + 4 H2O <=> Formate + 2,5-Diamino-6-(5-phospho-D-ribosylamino)pyrimidin-4(3H)-one + 2 Orthophosphate (R00425, EC 3.5.4.25). Catalysed by GTP cyclohydrolase II: PUW25_23980; 3,4-dihydroxy 2-butanone 4-phosphate synthase / GTP cyclohydrolase II: PUW25_17135.
Step 2: 2,5-Diamino-6-(5-phospho-D-ribosylamino)pyrimidin-4(3H)-one => 5-Amino-6-(5'-phosphoribosylamino)uracil. 2,5-Diamino-6-(5-phospho-D-ribosylamino)pyrimidin-4(3H)-one + H2O <=> 5-Amino-6-(5'-phosphoribosylamino)uracil + Ammonia (R03459, EC 3.5.4.26). Catalysed by diaminohydroxyphosphoribosylaminopyrimidine deaminase / 5-amino-6-(5-phosphoribosylamino)uracil reductase: ribD (PUW25_17145).
Step 3: 5-Amino-6-(5'-phosphoribosylamino)uracil => 5-Amino-6-(5'-phospho-D-ribitylamino)uracil. 5-Amino-6-(5'-phospho-D-ribitylamino)uracil + NADP+ <=> 5-Amino-6-(5'-phosphoribosylamino)uracil + NADPH + H+ (R03458, EC 1.1.1.193). Catalysed by diaminohydroxyphosphoribosylaminopyrimidine deaminase / 5-amino-6-(5-phosphoribosylamino)uracil reductase: ribD.
Step 4: 5-Amino-6-(5'-phospho-D-ribitylamino)uracil => 5-Amino-6-(1-D-ribitylamino)uracil. Reaction R07280. No gene is listed for this step.
Step 5: New starting compound: D-Ribulose 5-phosphate => L-3,4-Dihydroxybutan-2-one 4-phosphate. D-Ribulose 5-phosphate <=> L-3,4-Dihydroxybutan-2-one 4-phosphate + Formate (R07281, EC 4.1.99.12). Catalysed by 3,4-dihydroxy 2-butanone 4-phosphate synthase / GTP cyclohydrolase II: PUW25_17135.
Step 6: 5-Amino-6-(1-D-ribitylamino)uracil + L-3,4-Dihydroxybutan-2-one 4-phosphate => 6,7-Dimethyl-8-(D-ribityl)lumazine. 5-Amino-6-(1-D-ribitylamino)uracil + L-3,4-Dihydroxybutan-2-one 4-phosphate <=> 6,7-Dimethyl-8-(D-ribityl)lumazine + 2 H2O + Orthophosphate (R04457, EC 2.5.1.78). Catalysed by 6,7-dimethyl-8-ribityllumazine synthase: ribE (PUW25_17130).
Step 7: 6,7-Dimethyl-8-(D-ribityl)lumazine => Riboflavin. 2 6,7-Dimethyl-8-(D-ribityl)lumazine <=> Riboflavin + 5-Amino-6-(1-D-ribitylamino)uracil (R00066, EC 2.5.1.9). Catalysed by riboflavin synthase: ribE (PUW25_17140).
Step 8: Riboflavin => FMN. ATP + Riboflavin <=> ADP + FMN (R00549, EC 2.7.1.26). Catalysed by riboflavin kinase / FMN adenylyltransferase: PUW25_09795.
Step 9: FMN => FAD. ATP + FMN <=> Diphosphate + FAD (R00161, EC 2.7.7.2). Catalysed by riboflavin kinase / FMN adenylyltransferase: PUW25_09795.

Further reactions:
Dimethylallyl phosphate + Reduced FMN => Prenylated FMNH2. Dimethylallyl phosphate + Reduced FMN <=> Prenylated FMNH2 + Orthophosphate (R11225, EC 2.5.1.129). Catalysed by flavin prenyltransferase: PUW25_16905.
FMN => Reduced FMN. Reduced FMN + NADP+ <=> FMN + NADPH + H+ (R05706, EC 1.5.1.38). Catalysed by FMN reductase: ssuE (PUW25_02090), PUW25_12835; FMN reductase (NADPH): nfsA (PUW25_01700).
Dimethylallyl diphosphate => Dimethylallyl phosphate. Dimethylallyl diphosphate + H2O <=> Dimethylallyl phosphate + Orthophosphate (R12896, EC 3.6.1.-). Catalysed by ADP-ribose diphosphatase: PUW25_17245.
Prenol => Dimethylallyl phosphate. Prenol + ATP <=> Dimethylallyl phosphate + ADP (R12897, EC 2.7.1.-). Catalysed by hydroxyethylthiazole kinase: thiM (PUW25_19580).

Modules complete in this genome:
Riboflavin biosynthesis, plants and bacteria, GTP => riboflavin/FMN/FAD (M00125)
